Gut microbiome atlas model msp_0069: Butanoate metabolism
Organism: Bacteroides vulgatus (metagenomic species pangenome msp_0069)
9 reactions.
The model file names no subsystems; reactions are grouped by the subsystem or pathway that their identifiers have in BiGG, VMH, KEGG or MetaCyc, so a group may be only a fragment of its pathway.

reaction | equation | compartment | EC | gene rule | PMID
rxn00869: butyraldehyde:NAD+ oxidoreductase (CoA-acetylating) | NAD + CoA + Butanal => NADH + H+ + Butyryl-CoA | cytosol | 1.2.1.10, 1.2.1.57 | - | -
rxn00871: Butanoyl-CoA:orthophosphate butanoyltransferase | Phosphate + H+ + Butyryl-CoA <=> CoA + Butanoylphosphate | cytosol | 2.3.1.19 | - | -
rxn01236: ATP:butyrate 1-phosphotransferase | ADP + Butanoylphosphate => ATP + H+ + Butyrate | cytosol | 2.7.2.7 | - | -
rxn01201: 4-Hydroxybutanoate:NAD+ oxidoreductase | NADH + H+ + 4-Oxobutanoate => NAD + 4-Hydroxybutanoate | cytosol | 1.1.1.61 | - | -
rxn03641: acetyl-CoA: 4-hydroxybutanoate CoA transferase | Acetyl-CoA + 4-Hydroxybutanoate <=> Acetate + 4-Hydroxybutyryl-CoA | cytosol | 2.8.3.- | - | -
rxn03642: 4-hydroxybutyryl-CoA dehydratase | 4-Hydroxybutyryl-CoA <=> H2O + 3-Butenoyl-CoA | cytosol | 4.2.1.120 | - | -
rxn02171: Vinylacetyl-CoA delta3-delta2-isomerase | 3-Butenoyl-CoA <=> Crotonyl-CoA | cytosol | 5.3.3.3 | - | -
rxn01686: (S,S)-Butane-2,3-diol:NAD+ oxidoreductase | NADH + H+ + ACTN => NAD + (S,S)-2,3-Butanediol | cytosol | 1.1.1.76 | - | -
rxn03468: 3-Butyn-1-al:NAD+ oxidoreductase | H2O + NAD + 3-Butyn-1-al => NADH + 2 H+ + 3-Butynoate | cytosol | 1.2.1.3 | - | -